L-tryptophan biosynthesis in Candidatus Acidianus copahuensis

Class: Amino-acid biosynthesis. Proteins placed by automatic annotation (unreviewed entries).

Sub-pathway: L-tryptophan from chorismate
Step 1 of 5: anthranilate synthase (EC 4.1.3.27). Genes: CM19_05580 (A0A031LMK5)
  chorismate + L-glutamine = anthranilate + pyruvate + L-glutamate + H(+) [RHEA:21732]
Step 2 of 5: anthranilate phosphoribosyltransferase (EC 2.4.2.18). Genes: trpD (CM19_05570, A0A031LPE3)
  N-(5-phospho-beta-D-ribosyl)anthranilate + diphosphate = 5-phospho-alpha-D-ribose 1-diphosphate + anthranilate [RHEA:11768]
Step 3 of 5: phosphoribosylanthranilate isomerase (EC 5.3.1.24). Genes: trpF (CM19_05575, A0A031LP58)
  N-(5-phospho-beta-D-ribosyl)anthranilate = 1-(2-carboxyphenylamino)-1-deoxy-D-ribulose 5-phosphate [RHEA:21540]
Step 4 of 5: indole-3-glycerol-phosphate synthase (EC 4.1.1.48). Genes: trpC (CM19_05590, A0A031LQ56)
  1-(2-carboxyphenylamino)-1-deoxy-D-ribulose 5-phosphate + H(+) = (1S,2R)-1-C-(indol-3-yl)glycerol 3-phosphate + CO2 + H2O [RHEA:23476]
Step 5 of 5: tryptophan synthase (EC 4.2.1.20). Genes: trpA (CM19_05565, A0A031LQ50), trpB (CM19_05560, A0A031LR31)
  (1S,2R)-1-C-(indol-3-yl)glycerol 3-phosphate + L-serine = D-glyceraldehyde 3-phosphate + L-tryptophan + H2O [RHEA:10532]
